Organism: Mimulus guttatus
Source: PlantRegMap
Method: promoter scan with the factor's binding motif, no further support

Genes with the motif in their promoter (478):
Migut.C00119, Migut.C00114, Migut.N01466, Migut.A00515, Migut.K00272, Migut.H01075, Migut.D01074, Migut.H01866, Migut.D00817, Migut.C00107, Migut.H01814, Migut.D01535, Migut.H02494, Migut.M00176, Migut.M01630, Migut.D00225, Migut.M01031, Migut.J01153, Migut.M01377, Migut.A00479, Migut.A00422, Migut.N01367, Migut.O00311, Migut.E00013, Migut.C01041,
Migut.A01084, Migut.N01851, Migut.B01643, Migut.H01473, Migut.H01070, Migut.I01201, Migut.L00651, Migut.G00881, Migut.F00254, Migut.D00252, Migut.B01138, Migut.D01059, Migut.C00120, Migut.D00266, Migut.H01887, Migut.A00681, Migut.F01897, Migut.H01413, Migut.F01570, Migut.N02740, Migut.N00729, Migut.O00017, Migut.C00106, Migut.C00102, Migut.A00524,
Migut.D00159, Migut.H02220, Migut.D02501, Migut.O00867, Migut.N02948, Migut.N01553, Migut.I01037, Migut.C00099, Migut.C01047, Migut.B00503, Migut.N01790, Migut.J00400, Migut.H01802, Migut.A00273, Migut.E00707, Migut.N01719, Migut.J01547, Migut.C00243, Migut.J01750, Migut.N01981, Migut.A01161, Migut.D01809, Migut.A00647, Migut.H00429, Migut.L00294,
Migut.D01933, Migut.C00128, Migut.F02098, Migut.H01486, Migut.J01882, Migut.H00557, Migut.B01375, Migut.J00931, Migut.J00943, Migut.B01001, Migut.D01526, Migut.E01005, Migut.D01033, Migut.A01096, Migut.F00907, Migut.D01847, Migut.H01562, Migut.D01537, Migut.G00627, Migut.L00419, Migut.M00096, Migut.N00595, Migut.B01646, Migut.K00037, Migut.N01174,
Migut.J00875, Migut.C00121, Migut.G00628, Migut.C00085, Migut.C00111, Migut.N01549, Migut.G01064, Migut.F00164, Migut.H00179, Migut.H02374, Migut.H01801, Migut.E01039, Migut.J01816, Migut.E01040, Migut.C00432, Migut.K01000, Migut.E00223, Migut.A00371, Migut.E00244, Migut.J00657, Migut.N02369, Migut.M01020, Migut.O00481, Migut.K01304, Migut.O00667,
Migut.H00812, Migut.J00075, Migut.N02995, Migut.F00542, Migut.C01079, Migut.B01413, Migut.C00249, Migut.I00697, Migut.M01301, Migut.N01554, Migut.H01889, Migut.H01282, Migut.B01016, Migut.L01565, Migut.G00240, Migut.E00813, Migut.L01966, Migut.G00376, Migut.G00920, Migut.O00662, Migut.B00636, Migut.F01421, Migut.D00224, Migut.C00995, Migut.O00156,
Migut.N02742, Migut.K00056, Migut.C01154, Migut.H00885, Migut.M00135, Migut.C00127, Migut.J00458, Migut.N02765, Migut.C00098, Migut.K00497, Migut.F01354, Migut.L00359, Migut.N00597, Migut.C00122, Migut.H00746, Migut.O00604, Migut.N01402, Migut.D01904, Migut.N00024, Migut.C00255, Migut.F00409, Migut.K00642, Migut.J01243, Migut.D02435, Migut.B01383,
Migut.C00245, Migut.C00193, Migut.C00116, Migut.K00836, Migut.E01346, Migut.E01239, Migut.H01098, Migut.O00391, Migut.J01241, Migut.N01835, Migut.B00279, Migut.K00758, Migut.A00304, Migut.E00324, Migut.F01308, Migut.C00101, Migut.H01269, Migut.C00103, Migut.G00480, Migut.H01091, Migut.N01711, Migut.M01961, Migut.B00885, Migut.C00079, Migut.C00126,
Migut.J00562, Migut.C00817, Migut.I00769, Migut.G00844, Migut.F00942, Migut.C00115, Migut.K01285, Migut.N02016, Migut.D00899, Migut.G01222, Migut.E01004, Migut.K01123, Migut.L00210, Migut.C01298, Migut.H00382, Migut.N00605, Migut.E00583, Migut.O00655, Migut.M00371, Migut.M01285, Migut.J01305, Migut.F01021, Migut.M01388, Migut.N00506, Migut.D01442,
Migut.D01754, Migut.F00447, Migut.M01646, Migut.D01502, Migut.C00109, Migut.J01566, Migut.D01830, Migut.N01002, Migut.E01685, Migut.H01623, Migut.N03287, Migut.D01789, Migut.H00034, Migut.F00432, Migut.L01314, Migut.O00351, Migut.N02611, Migut.C00105, Migut.N02455, Migut.H00498, Migut.J01456, Migut.O00534, Migut.H00660, Migut.L01071, Migut.J01702,
Migut.O00519, Migut.N03143, Migut.M00328, Migut.J01725, Migut.N03329, Migut.L01504, Migut.L01695, Migut.F00255, Migut.B01568, Migut.E00846, Migut.E00751, Migut.H01717, Migut.D00344, Migut.C00113, Migut.H02207, Migut.C00756, Migut.I00322, Migut.K00068, Migut.H00713, Migut.H00580, Migut.N00808, Migut.H01081, Migut.J00720, Migut.N00083, Migut.C00117,
Migut.H01835, Migut.C00543, Migut.M01779, Migut.C00097, Migut.A00480, Migut.H01035, Migut.K01074, Migut.C00246, Migut.C00592, Migut.N02095, Migut.H01073, Migut.C00247, Migut.C00110, Migut.K00914, Migut.C00768, Migut.A00040, Migut.M01523, Migut.A00648, Migut.G00236, Migut.J01292, Migut.C00100, Migut.H00577, Migut.A00305, Migut.D00652, Migut.C00259,
Migut.D01837, Migut.F01388, Migut.H01341, Migut.D02069, Migut.L01997, Migut.I00897, Migut.H02559, Migut.H00539, Migut.O00273, Migut.J00384, Migut.J01485, Migut.D00253, Migut.N02934, Migut.I00809, Migut.L01703, Migut.O00614, Migut.M00148, Migut.J00617, Migut.F01347, Migut.L00679, Migut.A00274, Migut.A01188, Migut.C00256, Migut.J01851, Migut.K01511,
Migut.D00881, Migut.N01779, Migut.C00104, Migut.E00964, Migut.N03050, Migut.C00108, Migut.I00948, Migut.D01303, Migut.J00338, Migut.H01142, Migut.N00882, Migut.I00244, Migut.H01915, Migut.B00778, Migut.L02017, Migut.C00975, Migut.O00672, Migut.O00274, Migut.K00509, Migut.C00253, Migut.H01228, Migut.N01370, Migut.J00707, Migut.N03364, Migut.F01187,
Migut.D00098, Migut.C00244, Migut.M00907, Migut.M01008, Migut.N00877, Migut.H01502, Migut.F01307, Migut.C00257, Migut.H00598, Migut.F01804, Migut.A00244, Migut.J00378, Migut.E00191, Migut.C00251, Migut.L00393, Migut.E01697, Migut.N00641, Migut.L01963, Migut.M01339, Migut.N03338, Migut.O00499, Migut.H02313, Migut.M01683, Migut.C00163, Migut.G00439,
Migut.C00130, Migut.C01031, Migut.N03172, Migut.O00027, Migut.L01060, Migut.B01855, Migut.L00548, Migut.L00216, Migut.D02571, Migut.K01396, Migut.C00260, Migut.J01281, Migut.E01811, Migut.L01767, Migut.L00583, Migut.F01189, Migut.C00258, Migut.M00400, Migut.C00846, Migut.D00002, Migut.N00761, Migut.L01281, Migut.L01160, Migut.C00250, Migut.H02259,
Migut.N02037, Migut.J01850, Migut.K00038, Migut.K00383, Migut.E01095, Migut.N01140, Migut.A00556, Migut.G00071, Migut.J00741, Migut.J00674, Migut.L01019, Migut.D02044, Migut.G00919, Migut.D01917, Migut.C00242, Migut.N02134, Migut.N01988, Migut.M00162, Migut.K00518, Migut.E00606, Migut.D01013, Migut.I00399, Migut.N03156, Migut.J01115, Migut.E01569,
Migut.L01120, Migut.C01109, Migut.L01413, Migut.B01644, Migut.M01128, Migut.C00997, Migut.C00423, Migut.H01416, Migut.A00744, Migut.O00142, Migut.G00662, Migut.N01778, Migut.M00726, Migut.M00250, Migut.E01078, Migut.N00362, Migut.B01810, Migut.N00082, Migut.L00301, Migut.N00398, Migut.E01340, Migut.E00651, Migut.F01460, Migut.E00173, Migut.J01563,
Migut.F00604, Migut.C00118, Migut.B00678, Migut.A00377, Migut.A00652, Migut.C00252, Migut.H01485, Migut.E00075, Migut.J01700, Migut.H01150, Migut.C00254, Migut.J01679, Migut.N01126, Migut.E01247, Migut.C00123, Migut.B00022, Migut.L01707, Migut.E00221, Migut.D00260, Migut.J00484, Migut.J00303, Migut.C00112, Migut.H00910, Migut.C00248, Migut.E00978,
Migut.E00610, Migut.A00730, Migut.M01398

Regulon: Migut.C00816 targets
